EMBL GEMs Oleiphilus messinensis ME102: Valine, leucine, and isoleucine metabolism
Organism: Oleiphilus messinensis ME102
22 reactions and 21 genes.
The model file names no subsystems; reactions are grouped by the subsystem or pathway that their identifiers have in BiGG, VMH, KEGG or MetaCyc, so a group may be only a fragment of its pathway.

1. 3-hydroxyisobutyryl-CoA hydrolase, EC 3.1.2.4
   H2O + (S)-3-Hydroxyisobutyryl-CoA => CoA + H+ + 3-Hydroxy-2-methylpropanoate  (cytosol)
   Genes: WP_087461266.1

2. 3-hydroxyisobutyrate dehydrogenase, EC 1.1.1.35
   NAD+ + 3-Hydroxy-2-methylpropanoate => H+ + NADH + (S)-Methylmalonate semialdehyde  (cytosol)
   Genes: WP_087463547.1

3. Acyl CoA dehydrogenase  isobutyryl CoA, EC 1.3.99.2
   O2 + 2 Isobutyryl-CoA => 2 H2O + 2 2-Methylprop-2-enoyl-CoA  (cytosol)
   Genes: WP_087463544.1

4. Dihydroxy-acid dehydratase (2,3-dihydroxy-3-methylbutanoate), EC 4.2.1.9
   (R)-2,3-Dihydroxy-3-methylbutanoate => 3-Methyl-2-oxobutanoate + H2O  (cytosol)
   Genes: WP_087462973.1 or WP_087464531.1

5. 2-isopropylmalate synthase, EC 2.3.3.13
   3-Methyl-2-oxobutanoate + Acetyl-CoA + H2O => 3-Carboxy-3-hydroxy-4-methylpentanoate + CoA + H+  (cytosol)
   Genes: WP_087459727.1 or WP_087463464.1

6. 2-isopropylmalate hydratase, EC 4.2.1.33
   2-Isopropylmaleate + H2O <=> 3-Carboxy-3-hydroxy-4-methylpentanoate  (cytosol)
   Genes: WP_087462226.1 and WP_087462227.1

7. Valine dehydrogenase, EC 1.4.1.23, 1.4.1.9
   H2O + NAD+ + L-Valine <=> 3-Methyl-2-oxobutanoate + H+ + NADH + Ammonium  (cytosol)
   Genes: WP_087460102.1

8. Valine transaminase, EC 2.6.1.6
   2-Oxoglutarate + L-Valine <=> 3-Methyl-2-oxobutanoate + L-Glutamate  (cytosol)
   Genes: WP_087460002.1 or WP_087460271.1

9. Valine-pyruvate aminotransferase, EC 2.6.1.66
   3-Methyl-2-oxobutanoate + L-Alanine => Pyruvate + L-Valine  (cytosol)
   Genes: WP_087462515.1

10. 2-aceto-2-hydroxybutanoate synthase, EC 2.2.1.6
   2-Oxobutanoate + H+ + Pyruvate => (S)-2-Aceto-2-hydroxybutanoate + CO2  (cytosol)
   Genes: WP_087460093.1 and WP_087460094.1

11. Ketol-acid reductoisomerase (2-Acetolactate), EC 1.1.1.86
   (S)-2-Aceto-2-hydroxybutanoate + H+ + NADPH <=> (R)-2,3-Dihydroxy-3-methylpentanoate + NADP+  (cytosol)
   Genes: WP_087460095.1

12. Dihydroxy-acid dehydratase (2,3-dihydroxy-3-methylpentanoate), EC 4.2.1.9
   (R)-2,3-Dihydroxy-3-methylpentanoate => (S)-3-Methyl-2-oxopentanoate + H2O  (cytosol)
   Genes: WP_087462973.1 or WP_087464531.1

13. Isoleucine transaminase, EC 2.6.1.42
   2-Oxoglutarate + L-Isoleucine <=> (S)-3-Methyl-2-oxopentanoate + L-Glutamate  (cytosol)
   Genes: WP_087460002.1 or WP_087460271.1

14. Leucine transaminase, EC 2.6.1.67
   2-Oxoglutarate + L-Leucine <=> 4-Methyl-2-oxopentanoate + L-Glutamate  (cytosol)
   Genes: WP_087460271.1

15. Leucine transaminase (irreversible), EC 2.6.1.67
   4-Methyl-2-oxopentanoate + L-Glutamate => 2-Oxoglutarate + L-Leucine  (cytosol)
   Genes: WP_087460002.1

16. L leucine dehydrogenase, EC 1.4.1.9
   H2O + L-Leucine + NAD+ <=> 4-Methyl-2-oxopentanoate + H+ + NADH + Ammonium  (cytosol)
   Genes: WP_087460102.1

17. Acetolactate synthase, EC 2.2.1.6
   H+ + 2 Pyruvate => (S)-2-Acetolactate + CO2  (cytosol)
   Genes: WP_087460093.1 and WP_087460094.1

18. Ketol-acid reductoisomerase (2,3-dihydroxy-3-methylbutanoate), EC 1.1.1.86
   (R)-2,3-Dihydroxy-3-methylbutanoate + NADP+ <=> (S)-2-Acetolactate + H+ + NADPH  (cytosol)
   Genes: WP_087460095.1

19. 3-isopropylmalate dehydrogenase, EC 1.1.1.85
   3-Carboxy-2-hydroxy-4-methylpentanoate + NAD+ => 3-Carboxy-4-methyl-2-oxopentanoate + H+ + NADH  (cytosol)
   Genes: WP_087462225.1

20. 2-Oxo-4-methyl-3-carboxypentanoate decarboxylation, EC 1.1.1.85
   3-Carboxy-4-methyl-2-oxopentanoate + H+ => 4-Methyl-2-oxopentanoate + CO2  (cytosol)
   Genes: none (spontaneous)

21. 3-isopropylmalate dehydratase, EC 4.2.1.33
   3-Carboxy-2-hydroxy-4-methylpentanoate <=> 2-Isopropylmaleate + H2O  (cytosol)
   Genes: WP_087462226.1 and WP_087462227.1

22. L-threonine deaminase, EC 4.3.1.19
   L-Threonine => 2-Oxobutanoate + Ammonium  (cytosol)
   Genes: WP_087460214.1 or WP_087460328.1 or WP_087460341.1 or WP_087463809.1